XMP biosynthesis via de novo pathway in Halonotius terrestris

Class: Purine metabolism. Proteins placed by automatic annotation (unreviewed entries).

Sub-pathway: XMP from IMP
Step 1 of 1: IMP dehydrogenase (EC 1.1.1.205). Genes: guaB (EGH24_11310, A0A8J8PAE1)
  IMP + NAD(+) + H2O = XMP + NADH + H(+) [RHEA:11708]
